Lysine biosynthesis in Kluyveromyces marxianus
Subsystem of ecModel (Yeast-Species-GEMs, ec_Kluyveromyces_marxianus_GEM), a genome-scale metabolic model of Kluyveromyces marxianus. It holds 25 reactions and 15 genes.

reaction | equation | compartment | EC | gene rule | PMID
r_0543: homocitrate synthase | 2-oxoglutarate + acetyl-CoA + H2O => CoA + H+ + homocitrate | nucleus | 2.3.3.14 | LYS21 or LYS20 | -
r_1838: homocitrate synthase | 2-oxoglutarate + acetyl-CoA + H2O => CoA + H+ + homocitrate | mitochondrion | 2.3.3.14 | LYS21 or LYS20 | -
r_0027No1: 2-methylcitrate dehydratase (No1) | homocitrate [mitochondrion] + 0.00011111 prot_W0T899 [cytoplasm] => but-1-ene-1,2,4-tricarboxylic acid [mitochondrion] + H2O [mitochondrion] | several | - | LYS4 | -
arm_r_0542: homoacontinate hydratase (arm) | but-1-ene-1,2,4-tricarboxylic acid + H2O => pmet_r_0542 | mitochondrion | - | ACO2 or LYS4 | -
r_0542No1: homoacontinate hydratase (No1) | pmet_r_0542 [mitochondrion] + 0.00037037 prot_W0T7K6 [cytoplasm] => homoisocitrate [mitochondrion] | several | - | ACO2 | -
r_0545: homoisocitrate dehydrogenase | homoisocitrate + NAD => 2-oxoadipic acid + CO2 + H+ + NADH | mitochondrion | 1.1.1.87 | LYS12 | -
arm_r_0542_REV: homoacontinate hydratase (reversible) (arm) | homoisocitrate => pmet_r_0542_REV | mitochondrion | - | ACO2 or LYS4 | -
r_0542_REVNo1: homoacontinate hydratase (reversible) (No1) | 1.382e-10 prot_W0T7K6 [cytoplasm] + pmet_r_0542_REV [mitochondrion] => but-1-ene-1,2,4-tricarboxylic acid [mitochondrion] + H2O [mitochondrion] | several | - | ACO2 | -
r_0027_REVNo1: 2-methylcitrate dehydratase (reversible) (No1) | but-1-ene-1,2,4-tricarboxylic acid [mitochondrion] + H2O [mitochondrion] + 0.00011111 prot_W0T899 [cytoplasm] => homocitrate [mitochondrion] | several | - | LYS4 | -
r_0542_REVNo2: homoacontinate hydratase (reversible) (No2) | 0.00011111 prot_W0T899 [cytoplasm] + pmet_r_0542_REV [mitochondrion] => but-1-ene-1,2,4-tricarboxylic acid [mitochondrion] + H2O [mitochondrion] | several | - | LYS4 | -
r_0542No2: homoacontinate hydratase (No2) | 0.00011111 prot_W0T899 [cytoplasm] + pmet_r_0542 [mitochondrion] => homoisocitrate [mitochondrion] | several | - | LYS4 | -
r_0215No1: aspartate kinase (No1) | ATP + L-aspartate + 1.2237e-06 prot_W0TC56 => 4-phospho-L-aspartate + ADP | cytoplasm | - | HOM3 | -
r_0219: aspartate-semialdehyde dehydrogenase | 4-phospho-L-aspartate + H+ + NADPH => L-aspartate 4-semialdehyde + NADP(+) + phosphate | cytoplasm | 1.2.1.11 | HOM2 | -
r_0546: homoserine dehydrogenase (NADH) | H+ + L-aspartate 4-semialdehyde + NADH => L-homoserine + NAD | cytoplasm | 1.1.1.3 | HOM6 | -
r_0547: homoserine dehydrogenase (NADP) | H+ + L-aspartate 4-semialdehyde + NADPH => L-homoserine + NADP(+) | cytoplasm | 1.1.1.3 | HOM6 | -
r_0018: 2-aminoadipate transaminase | 2-oxoadipic acid + L-glutamate => 2-oxoglutarate + L-2-aminoadipate | cytoplasm | 2.6.1.39, 2.6.1.57, 2.6.1.7 | YER152C or ARO8 or BNA3 | -
r_0851: phenylalanine transaminase | 2-oxoglutarate + L-phenylalanine => keto-phenylpyruvate + L-glutamate | cytoplasm | 2.6.1.39, 2.6.1.57 | ARO8 | -
r_0851_REV: phenylalanine transaminase (reversible) | keto-phenylpyruvate + L-glutamate => 2-oxoglutarate + L-phenylalanine | cytoplasm | 2.6.1.39, 2.6.1.57 | ARO8 | -
r_1056: tryptophan transaminase | 2-oxoglutarate + L-tryptophan => indole-3-pyruvate + L-glutamate | cytoplasm | 2.6.1.39, 2.6.1.57 | ARO8 | -
r_0989: saccharopine dehydrogenase (NADP, L-glutamate forming) | H+ + L-allysine + L-glutamate + NADPH => H2O + L-saccharopine + NADP(+) | cytoplasm | 1.5.1.10 | LYS9 | -
r_0988No1: saccharopine dehydrogenase (NAD, L-lysine forming) (No1) | H2O + L-saccharopine + NAD + 1.4775e-05 prot_W0T9U4 => 2-oxoglutarate + H+ + L-lysine + NADH | cytoplasm | - | LYS1 | -
r_0018_REV: 2-aminoadipate transaminase (reversible) | 2-oxoglutarate + L-2-aminoadipate => 2-oxoadipic acid + L-glutamate | cytoplasm | 2.6.1.39, 2.6.1.57, 2.6.1.7 | YER152C or ARO8 or BNA3 | -
r_1063: tyrosine transaminase | 3-(4-hydroxyphenyl)pyruvate + L-glutamate => 2-oxoglutarate + L-tyrosine | cytoplasm | 2.6.1.39, 2.6.1.57 | ARO8 | -
r_1063_REV: tyrosine transaminase (reversible) | 2-oxoglutarate + L-tyrosine => 3-(4-hydroxyphenyl)pyruvate + L-glutamate | cytoplasm | 2.6.1.39, 2.6.1.57 | ARO8 | -
r_0678: L-aminoadipate-semialdehyde dehydrogenase (NADPH) | ATP + H+ + L-2-aminoadipate + NADPH => AMP + diphosphate + L-allysine + NADP(+) | cytoplasm | 1.2.1.31, 1.2.1.95, 2.7.8.7 | LYS2 and LYS5 | -